# beta-Alanine metabolism - Achromobacter aegrifaciens
KEGG pathway aaeg00410
Organism: Achromobacter aegrifaciens (Prokaryotes > Bacteria > Betaproteobacteria > Achromobacter)
Genes are placed on KEGG's reference pathway by orthology. The organism may not use every step.
Class: Metabolism > Metabolism of other amino acids

Reactions
* Propanoyl-CoA <=> Propenoyl-CoA. Electron-transferring flavoprotein + Propanoyl-CoA <=> Reduced electron-transferring flavoprotein + Propenoyl-CoA (R04432, EC 1.3.8.1). Catalysed by butyryl-CoA dehydrogenase: RA224_15800.
* Propenoyl-CoA <=> 3-Hydroxypropionyl-CoA. 3-Hydroxypropionyl-CoA <=> Propenoyl-CoA + H2O (R03045, EC 4.2.1.17). Catalysed by enoyl-CoA hydratase: RA224_01830; 3-hydroxyacyl-CoA dehydrogenase / enoyl-CoA hydratase / 3-hydroxybutyryl-CoA epimerase: RA224_10590.
* 3-Oxopropanoate => Acetyl-CoA. 3-Oxopropanoate + CoA + NAD+ <=> Acetyl-CoA + CO2 + NADH + H+ (R00705, EC 1.2.1.18, 1.2.1.27). Catalysed by malonate-semialdehyde dehydrogenase (acetylating) / methylmalonate-semialdehyde dehydrogenase: RA224_04595, RA224_24960, RA224_27065.
* 3-Oxopropanoate => Acetyl-CoA. 3-Oxopropanoate + CoA + NADP+ <=> Acetyl-CoA + CO2 + NADPH + H+ (R00706, EC 1.2.1.18). Catalysed by malonate-semialdehyde dehydrogenase (acetylating) / methylmalonate-semialdehyde dehydrogenase: RA224_04595, RA224_24960, RA224_27065.
* 3-Oxopropanoate <=> beta-Alanine. L-Alanine + 3-Oxopropanoate <=> Pyruvate + beta-Alanine (R00907, EC 2.6.1.18). Catalysed by beta-alanine--pyruvate transaminase: RA224_04600, RA224_24910.
* beta-Alanine <=> 3-Oxopropanoate. beta-Alanine + 2-Oxoglutarate <=> 3-Oxopropanoate + L-Glutamate (R00908, EC 2.6.1.19). Catalysed by 4-aminobutyrate aminotransferase: RA224_10735; 4-aminobutyrate aminotransferase / (S)-3-amino-2-methylpropionate transaminase / 5-aminovalerate transaminase: gabT (RA224_18665).
* beta-Alanine => Pantothenate. ATP + (R)-Pantoate + beta-Alanine <=> AMP + Diphosphate + Pantothenate (R02473, EC 6.3.2.1). Catalysed by pantoate--beta-alanine ligase: panC (RA224_02795).
* L-Aspartate => beta-Alanine. L-Aspartate <=> beta-Alanine + CO2 (R00489, EC 4.1.1.11, 4.1.1.15). Catalysed by aspartate 1-decarboxylase: RA224_22375; glutamate decarboxylase: RA224_09190.
* Malonyl-CoA => Acetyl-CoA. Malonyl-CoA <=> Acetyl-CoA + CO2 (R00233, EC 4.1.1.9). Catalysed by malonyl-CoA decarboxylase: RA224_11050.
* 5,6-Dihydrouracil <=> 3-Ureidopropionate. 5,6-Dihydrouracil + H2O <=> 3-Ureidopropionate (R02269, EC 3.5.2.2). Catalysed by dihydropyrimidinase: hydA (RA224_01300), RA224_29905.
* 3-Ureidopropionate <=> beta-Alanine. 3-Ureidopropionate + H2O <=> beta-Alanine + CO2 + Ammonia (R00905, EC 3.5.1.6). Catalysed by beta-ureidopropionase / N-carbamoyl-L-amino-acid hydrolase: RA224_10960, RA224_15545, RA224_17540, RA224_20255, RA224_20780, uraD (RA224_24630).
* 3-Aminopropanal => beta-Alanine. 3-Aminopropanal + NAD+ + H2O <=> beta-Alanine + NADH + H+ (R00904, EC 1.2.1.3). Catalysed by aldehyde dehydrogenase (NAD+): RA224_19860, RA224_30370.
* 4-Aminobutyraldehyde => 4-Aminobutanoate. 4-Aminobutyraldehyde + NAD+ + H2O <=> 4-Aminobutanoate + NADH + H+ (R02549, EC 1.2.1.3). Catalysed by aldehyde dehydrogenase (NAD+): RA224_19860, RA224_30370.
